Aromatic Compound degradation in Luminiphilus syltensis NOR5 1B
Subsystem of EMBL GEMs Luminiphilus syltensis NOR5 1B, a genome-scale metabolic model of Luminiphilus syltensis NOR5 1B. It holds 5 reactions and 2 genes.
The model file names no subsystems; reactions are grouped by the subsystem or pathway that their identifiers have in BiGG, VMH, KEGG or MetaCyc, so a group may be only a fragment of its pathway.

1. Benzoylsuccinyl-CoA thiolase
   CoA + 4 H+ + O-Succinylbenzoyl-CoA <-> Succinyl-CoA + Benzoyl-CoA  (cytosol)

2. Succinyl:benzoate CoA transferase
   4 H+ + Succinyl-CoA + Benzoate <-> Succinate + Benzoyl-CoA  (cytosol)
   Genes: WP_009020334.1

3. Succinyl:4-hydroxybenzoate CoA transferase
   4-Hydroxybenzoate + Succinyl-CoA <-> Succinate + 4 hydroxybenoyl CoA  (cytosol)
   Genes: WP_009020334.1

4. Benzyl alcohol dehydrogenase, EC 1.1.1.90
   NAD+ + Benzyl alcohol <-> H+ + NADH + Benzaldehyde  (cytosol)
   Genes: WP_009021452.1

5. Benzaldehyde dehydrogenase, EC 1.2.1.29
   H2O + NAD+ + Benzaldehyde -> 2 H+ + NADH + Benzoate  (cytosol)

Genes: WP_009021452.1, WP_009020334.1